Pathway: Mismatch repair - Cyphomyrmex costatus
KEGG pathway ccoa03430
Organism: Cyphomyrmex costatus (Eukaryotes > Animals > Insects > Hymenoptera)
Genes are placed on KEGG's reference pathway by orthology. The organism may not use every step.
Only part of this genome's gene assignments is listed here.
Class: Genetic Information Processing > Replication and repair

[Genes]
  PolD1 (108776394): DNA polymerase delta subunit 1 [K02327; EC 2.7.7.7]
  mtSSB (108776467): single-strand DNA-binding protein [K03111]
  PCNA (108782514): proliferating cell nuclear antigen [K04802]
  RpA-70 (108782106): replication factor A1 [K07466]
  Mlh1 (108771664): DNA mismatch repair protein MLH1 [K08734]
  spel1 (108783471): DNA mismatch repair protein MSH2 [K08735]
  Msh6 (108780371): DNA mismatch repair protein MSH6 [K08737]
  108779858: replication factor A3 [K10740]
  DNAlig1 (108773698): DNA ligase 1 [K10747; EC 6.5.1.1, 6.5.1.6, 6.5.1.7]
  Gnf1 (108780375): replication factor C subunit 1 [K10754]
  RfC4 (108776981): replication factor C subunit 2 [K10755]
  Pms2 (108775435): DNA mismatch repair protein PMS2 [K10858]
